# Lipid metabolism > lipid degradation > fatty acid degradation > core beta-oxidation > 3-ketoacyl-CoA thiolase (KAT)

Organism: Zostera marina
Source: MapMan bin assignment (PLAZA 5.0)

Genes assigned to this bin (2):
- Zosma06g19680
- Zosma03g27410

Identifier: 5.7.3.2.3
Parent bin: Lipid metabolism > lipid degradation > fatty acid degradation > core beta-oxidation
